Organism: Arachis ipaensis

Inferred computationally, by protein orthology, from the curated rice pathway; names of forms and residue numbers follow that pathway's proteins.

Steps (the source gives no order; links and order are inferred where one step's product is used by another):

Step 1. Expression of RCN1
Outputs: Araip.T6XJY
Takes place in: nucleoplasm
Leads to: step 2

Step 2. Translocation of RCN1
Reaction: Araip.T6XJY [nucleoplasm] => Araip.T6XJY [cytosol]
Leads to: step 3

Step 3. Formation of RCN:14-3-3 tetramer
Reaction: 2 Homologues of 14-3-3 (LOC_Os03g50290) + 2 Araip.T6XJY => RCN:14-3-3 tetramer
Takes place in: cytosol
Where:
  Homologues of 14-3-3 (LOC_Os03g50290) = any of Araip.43P31, Araip.VD0Z2
  RCN:14-3-3 tetramer = complex of 2 Homologues of 14-3-3 (LOC_Os03g50290), 2 Araip.T6XJY
Leads to: step 4

Step 4. Translocation of RCN:14-3-3 tetramer
Reaction: RCN:14-3-3 tetramer [cytosol] => RCN:14-3-3 tetramer [nucleoplasm]

Step 5. Expression of Ehd1
Outputs: Homologues of Ehd1
Takes place in: nucleoplasm
Where:
  Homologues of Ehd1 = any of Araip.HD5TK, Araip.ARS4V

Participating genes (5): Araip.43P31, Araip.ARS4V, Araip.HD5TK, Araip.T6XJY, Araip.VD0Z2

These steps make up the pathway: Severe drought
Plant Reactome R-AIP-9928831

Parent pathway: Flowering under drought stress